A KEGG organism pathway
Organism: Methanoculleus bourgensis MAB1 (Prokaryotes > Archaea > Methanobacteriota > Methanoculleus)
Projected from a reference pathway through KEGG orthologs, so not all of it need apply to this organism.

Genes
- tbp (MMAB1_1302): TATA-box-binding protein 1 [K03120]
- tbp (MMAB1_1665): TATA-box-binding protein [K03120]
- tfe (MMAB1_2393): Transcription factor E [K03136]
- MMAB1_1107: DNA excision repair protein ERCC-2 [K10844; EC 5.6.2.3]

Name of this pathway: Basal transcription factors - Methanoculleus bourgensis MAB1
KEGG pathway mema03022
Class: Genetic Information Processing > Transcription
